One subsystem of EMBL GEMs Neptunomonas antarctica S3 22, a genome-scale metabolic model of Neptunomonas antarctica S3 22: 26 reactions and 31 genes.
The model file names no subsystems; reactions are grouped by the subsystem or pathway that their identifiers have in BiGG, VMH, KEGG or MetaCyc, so a group may be only a fragment of its pathway.

- Arsenate + 2 Reduced glutathione → Arsenite + Oxidized glutathione + H2O in the cytosol. Arsenate reductase (EC 1.20.4.1), encoded by WP_054340917.1.
- Calcium [cytosol] + Sodium [periplasm] ⇌ Sodium [cytosol] + Calcium [periplasm]. Calcium / sodium antiporter (1:1), encoded by WP_054343591.1.
- Cadmium [periplasm] → Cadmium [cytosol]. Cadmium (+2) transport in via permease (no H+), no gene assigned.
- H+ [cytosol] + 2 Chloride [periplasm] → 2 Chloride [cytosol] + H+ [periplasm]. Chloride transport out via proton antiport (2:1) (periplasm), encoded by WP_054341043.1.
- 4 Cu+ + 4 H+ + O2 → 4 Cu2+ + 2 H2O in the periplasm. Cuprous Oxidase (Cu+1) (EC 1.16.3), encoded by WP_054341795.1.
- Cu2+ [periplasm] → Cu2+ [cytosol]. Copper transport in via permease (no H+), no gene assigned.
- ATP [cytosol] + H2O [cytosol] + Fe2+ [periplasm] → ADP [cytosol] + Fe2+ [cytosol] + H+ [cytosol] + Phosphate [cytosol]. Iron (II) transport via ABC system (periplasm), encoded by WP_054341120.1 or WP_054341380.1.
- 4 Fe2+ + 4 H+ + O2 → 4 Fe3+ + 2 H2O in the periplasm. Ferroxidase (EC 1.16.3.1), encoded by WP_054341795.1.
- ATP [cytosol] + H2O [cytosol] + Magnesium [periplasm] → ADP [cytosol] + H+ [cytosol] + Magnesium [cytosol] + Phosphate [cytosol]. Magnesium (Mg+2) ABC transporter (ubtake, periplasm) (EC 3.6.3.2), encoded by WP_054340534.1 or WP_054342795.1 or WP_054343628.1.
- Mn2+ [periplasm] → Mn2+ [cytosol]. Manganese transport in via permease (no H+), no gene assigned.
- ATP [cytosol] + H2O [cytosol] + Molybdate [periplasm] → ADP [cytosol] + H+ [cytosol] + Molybdate [cytosol] + Phosphate [cytosol]. Molybdate transport via ABC system (periplasm) (EC 3.6.3.29), no gene assigned.
- 2 Sodium [cytosol] + 3 H+ [periplasm] → 3 H+ [cytosol] + 2 Sodium [periplasm]. Sodium proton antiporter (H:NA is 1.5) (periplasm), encoded by WP_054341272.1.
- Sodium [cytosol] + H+ [periplasm] → H+ [cytosol] + Sodium [periplasm]. Sodium transport out via proton antiport (cytoplasm to periplasm), encoded by WP_054340861.1 or WP_054342668.1.
- Ammonium [periplasm] ⇌ Ammonium [cytosol]. Ammonia reversible transport (periplasm), spontaneous (no gene).
- Nitric oxide [periplasm] ⇌ Nitric oxide [cytosol]. NO transport (diffusion), spontaneous (no gene).
- O2 [periplasm] ⇌ O2 [cytosol]. O2 transport via diffusion (periplasm), spontaneous (no gene).
- ATP [cytosol] + H2O [cytosol] + Phosphate [periplasm] → ADP [cytosol] + H+ [cytosol] + 2 Phosphate [cytosol]. Phosphate transport via ABC system (uptake, periplasm) (EC 3.6.3.27), encoded by (WP_054339662.1 and WP_054339663.1 and WP_054339664.1 and WP_054339665.1) or (WP_054340651.1 and WP_054340652.1 and WP_054340692.1 and WP_076495991.1).
- ATP [cytosol] + H2O [cytosol] + Salmochelin-S4-Fe-III [periplasm] → ADP [cytosol] + H+ [cytosol] + Phosphate [cytosol] + Salmochelin-S4-Fe-III [cytosol]. Salmochelin S4 Fe III transport via ABC system periplasm, no gene assigned.
- Reduced FMN + 2 Salmochelin-S4-Fe-III → 2 Fe2+ + FMN + 2 H+ + 2 Salmochelin-S4 in the cytosol. Salmochelin S4 Fe III reduction Fe III unloading, no gene assigned.
- H+ [periplasm] + Salmochelin-S4 [periplasm] → H+ [cytosol] + Salmochelin-S4 [extracellular space]. Salmochelin S4 transport secretion periplasm, no gene assigned.
- H+ [periplasm] + Sulfate [periplasm] → H+ [cytosol] + Sulfate [cytosol]. Sulfate transport in via proton symport (periplasm to cytoplasm), encoded by WP_054340588.1.
- ATP [cytosol] + H2O [cytosol] + Zinc [periplasm] → ADP [cytosol] + H+ [cytosol] + Phosphate [cytosol] + Zinc [cytosol]. Zinc (Zn+2) transport via ABC system (periplasm) (EC 3.6.3.5), encoded by WP_054339789.1 and WP_054339837.1 and WP_076495878.1.
- H+ [periplasm] + Potassium [periplasm] → H+ [cytosol] + Potassium [cytosol]. Potassium transport in via proton symport (periplasm), encoded by WP_054339754.1 or WP_054339865.1 or (WP_054339753.1 and WP_054339754.1).
- Potassium [cytosol] + H+ [periplasm] → H+ [cytosol] + Potassium [periplasm]. Potassium transport out via proton antiport (periplasm), encoded by WP_054340141.1 or WP_054340600.1 or WP_054340861.1 or WP_054340880.1.
- H+ [periplasm] + Nitrite [periplasm] ⇌ H+ [cytosol] + Nitrite [cytosol]. Nitrite transport in via proton symport, reversible (periplasm), encoded by WP_054340700.1.
- Nitrite [cytosol] + Nitrate [periplasm] → Nitrate [cytosol] + Nitrite [periplasm]. Nitrate transport in via nitrite antiport (periplasm), encoded by WP_054340700.1.

Subsystem: Inorganic Ion Transport and Metabolism